Drug metabolism - cytochrome P450 - Nestor notabilis (Kea)
KEGG pathway nnt00982
Organism: Nestor notabilis (Kea) (Eukaryotes > Animals > Birds > Psittaciformes)
The steps and any description are KEGG's general ones. This genome's genes are matched to them by orthology.
Class: Metabolism > Xenobiotics biodegradation and metabolism

Reactions:
- Morphine (BAN) => Morphine-3-glucuronide. Morphine + UDP-glucuronate <=> Morphine-3-glucuronide + UDP (R08262, EC 2.4.1.17). Catalysed by glucuronosyltransferase: 104405476, UGT1A1 (104405477), 104408818, 104412468.
- Morphine (BAN) => Morphine-6-glucuronide. Morphine + UDP-glucuronate <=> Morphine-6-glucuronide + UDP (R08263, EC 2.4.1.17). Catalysed by glucuronosyltransferase: 104405476, UGT1A1, 104408818, 104412468.
- Codeine (USP) => Codeine-6-glucuronide. UDP-glucuronate + Codeine <=> UDP + Codeine-6-glucuronide (R08261, EC 2.4.1.17). Catalysed by glucuronosyltransferase: 104405476, UGT1A1, 104408818, 104412468.
- Tamoxifen (INN) => Tamoxifen N-oxide. Tamoxifen + Oxygen + NADPH + H+ <=> Tamoxifen N-oxide + NADP+ + H2O (R08266, EC 1.14.13.8). Catalysed by dimethylaniline monooxygenase (N-oxide forming) / hypotaurine monooxygenase: 104403923, 104403925, 104411207, 104411218.
- Aldophosphamide => 4-Glutathionyl cyclophosphamide. Aldophosphamide + Glutathione <=> 4-Glutathionyl cyclophosphamide + H2O (R08280, EC 2.5.1.18). Catalysed by glutathione S-transferase: 104400303, 104400399, 104400524, MGST3 (104402408), 104403006, MGST1 (104405130), 104405206, 104405207, 104405977, MGST2 (104409316), 104412626; prostaglandin-H2 D-isomerase / glutathione transferase: HPGDS (104403588); glutathione S-transferase kappa 1: GSTK1 (104399746).
- Aldophosphamide => Alcophosphamide. Aldophosphamide + NADH + H+ <=> Alcophosphamide + NAD+ (R08281, EC 1.1.1.1). Catalysed by alcohol dehydrogenase 1/7: 104400032.
- Aldophosphamide => Carboxyphosphamide. Aldophosphamide + NAD+ + H2O <=> Carboxyphosphamide + NADH + H+ (R08282, EC 1.2.1.5). Catalysed by aldehyde dehydrogenase (NAD(P)+): 104404535.
- Aldophosphamide => Carboxyphosphamide. Aldophosphamide + NADP+ + H2O <=> Carboxyphosphamide + NADPH + H+ (R08283, EC 1.2.1.5). Catalysed by aldehyde dehydrogenase (NAD(P)+): 104404535.
- 2-Phenyl-1,3-propanediol monocarbamate => 3-Carbamoyl-2-phenylpropionaldehyde. 2-Phenyl-1,3-propanediol monocarbamate + NAD+ <=> 3-Carbamoyl-2-phenylpropionaldehyde + NADH + H+ (R08306, EC 1.1.1.1). Catalysed by alcohol dehydrogenase 1/7: 104400032.
- 3-Carbamoyl-2-phenylpropionaldehyde => 3-Carbamoyl-2-phenylpropionic acid. 3-Carbamoyl-2-phenylpropionaldehyde + NAD+ + H2O <=> 3-Carbamoyl-2-phenylpropionic acid + NADH + H+ (R08307, EC 1.2.1.5). Catalysed by aldehyde dehydrogenase (NAD(P)+): 104404535.
- 4-Hydroxy-5-phenyltetrahydro-1,3-oxazin-2-one => 5-Phenyl-1,3-oxazinane-2,4-dione. 4-Hydroxy-5-phenyltetrahydro-1,3-oxazin-2-one + NAD+ <=> 5-Phenyl-1,3-oxazinane-2,4-dione + NADH + H+ (R08310, EC 1.1.1.1). Catalysed by alcohol dehydrogenase 1/7: 104400032.
- Didemethylcitalopram => Citalopram aldehyde. Didemethylcitalopram + H2O + Oxygen <=> Citalopram aldehyde + Ammonia + Hydrogen peroxide (R08348, EC 1.4.3.4). Catalysed by monoamine oxidase: 104409996, 104410004.
- Citalopram aldehyde => Citalopram propionic acid. Citalopram aldehyde + H2O + Oxygen <=> Citalopram propionic acid + Hydrogen peroxide (R08349, EC 1.2.3.1). Catalysed by aldehyde oxidase: 104399881.
- Demethylcitalopram => Citalopram aldehyde. Demethylcitalopram + Oxygen + H2O <=> Citalopram aldehyde + Methylamine + Hydrogen peroxide (R08347, EC 1.4.3.4). Catalysed by monoamine oxidase: 104409996, 104410004.
- Citalopram (USP/INN) => Citalopram aldehyde. Citalopram + Oxygen + H2O <=> Citalopram aldehyde + Dimethylamine + Hydrogen peroxide (R08346, EC 1.4.3.4). Catalysed by monoamine oxidase: 104409996, 104410004.
